Organism: Setaria viridis. Proteins placed by automatic annotation (unreviewed entries).

Member: molybdopterin synthase (EC 2.8.1.12). Genes: SEVIR_1G089300v2 (A0A4U6WAU0)
  2 [molybdopterin-synthase sulfur-carrier protein]-C-terminal-Gly-aminoethanethioate + cyclic pyranopterin phosphate + H2O = molybdopterin + 2 [molybdopterin-synthase sulfur-carrier protein]-C-terminal Gly-Gly + 2 H(+) [RHEA:26333]
Member: molybdopterin molybdotransferase (EC 2.10.1.1); molybdopterin adenylyltransferase (EC 2.7.7.75). Genes: SEVIR_3G026600v2 (A0A4U6V4F5)
  adenylyl-molybdopterin + molybdate = Mo-molybdopterin + AMP + H(+) [RHEA:35047]
  molybdopterin + ATP + H(+) = adenylyl-molybdopterin + diphosphate [RHEA:31331]
Member: molybdopterin-synthase adenylyltransferase (EC 2.7.7.80); molybdopterin synthase sulfurtransferase (EC 2.8.1.11). Genes: MOCS3 (SEVIR_4G056000v2, A0A4U6V7V7)
  [molybdopterin-synthase sulfur-carrier protein]-C-terminal Gly-Gly + ATP + H(+) = [molybdopterin-synthase sulfur-carrier protein]-C-terminal Gly-Gly-AMP + diphosphate [RHEA:43616]
  [molybdopterin-synthase sulfur-carrier protein]-C-terminal Gly-Gly-AMP + S-sulfanyl-L-cysteinyl-[cysteine desulfurase] + AH2 = [molybdopterin-synthase sulfur-carrier protein]-C-terminal-Gly-aminoethanethioate + L-cysteinyl-[cysteine desulfurase] + A + AMP + 2 H(+) [RHEA:48612]
Member: GTP 3',8-cyclase (EC 4.1.99.22). Genes: SEVIR_6G123300v2 (A0A4U6U8J5)
  GTP + AH2 + S-adenosyl-L-methionine = (8S)-3',8-cyclo-7,8-dihydroguanosine 5'-triphosphate + 5'-deoxyadenosine + L-methionine + A + H(+) [RHEA:49576]
Member: cyclic pyranopterin monophosphate synthase (EC 4.6.1.17). Genes: SEVIR_7G133000v2 (A0A4U6TVF7)
  (8S)-3',8-cyclo-7,8-dihydroguanosine 5'-triphosphate = cyclic pyranopterin phosphate + diphosphate [RHEA:49580]
Member: cyclic pyranopterin monophosphate synthase (EC 4.6.1.17); GTP 3',8-cyclase (EC 4.1.99.22). Genes: SEVIR_6G123300v2 (A0A4U6U2I8)
  (8S)-3',8-cyclo-7,8-dihydroguanosine 5'-triphosphate = cyclic pyranopterin phosphate + diphosphate [RHEA:49580]
  GTP + AH2 + S-adenosyl-L-methionine = (8S)-3',8-cyclo-7,8-dihydroguanosine 5'-triphosphate + 5'-deoxyadenosine + L-methionine + A + H(+) [RHEA:49576]
Other members. Genes: SEVIR_1G202200v2 (A0A4U6WAM4)

Pathway: molybdopterin biosynthesis (cofactor biosynthesis) in Setaria viridis.
